Isoleucine, leucine, valine biosynthesis in Siccibacter colletis YSD YN2

Genome GCF_025914095.1 (Gammaproteobacteria); 11 of 11 orthologous groups present.

- IlvA, Threonine deaminase (COG1171; EC 4.3.1.19): KFZ77_RS19140 (WP_264385082.1, 513 aa)
- IlvB, Acetolactate synthase large subunit (COG0028; EC 2.2.1.6): KFZ77_RS03440 (WP_264385450.1, 574 aa), KFZ77_RS06450 (WP_264385775.1, 572 aa), KFZ77_RS19160 (WP_264385084.1, 549 aa)
- IlvH, Acetolactate synthase small subunit (COG0440; EC 2.2.1.6): KFZ77_RS03445 (WP_031518587.1, 163 aa)
- IlvC, Ketol-acid reductoisomerase (COG0059; EC 1.1.1.86): KFZ77_RS19130 (WP_031523785.1, 491 aa)
- IlvD, Dihydroxyacid dehydratase (COG0129; EC 4.2.1.9): KFZ77_RS11670 (WP_264384285.1, 604 aa), KFZ77_RS19145 (WP_264385083.1, 616 aa)
- LeuA, Isopropylmalate synthase (COG0119; EC 2.3.3.13): KFZ77_RS03430 (WP_264385448.1, 523 aa)
- LeuC, 3-isopropylmalate dehydratase large subunit (COG0065; EC 4.2.1.33): KFZ77_RS03420 (WP_264385446.1, 466 aa)
- LeuD, 3-isopropylmalate dehydratase small subunit (COG0066; EC 4.2.1.33): KFZ77_RS03415 (WP_264385445.1, 201 aa)
- IlvE, Branched-chain amino acid aminotransferase (COG0115; EC 2.6.1.42): KFZ77_RS07345 (WP_031519994.1, 266 aa), KFZ77_RS19150 (WP_031523792.1, 309 aa)
- AspB, Alanine aminotransferase (COG0436; EC 2.6.1.2): KFZ77_RS05270 (WP_264385642.1, 386 aa), KFZ77_RS09850 (WP_031519344.1, 392 aa), KFZ77_RS13605 (WP_264384503.1, 404 aa), KFZ77_RS13850 (WP_264384522.1, 412 aa)
- TyrB, Aromatic amino acid transferase (COG1448; EC 2.6.1.57): KFZ77_RS06695 (WP_264385802.1, 396 aa), KFZ77_RS17680 (WP_264384937.1, 397 aa)
